A KEGG organism pathway
Organism: Myotis yumanensis (Yuma myotis) (Eukaryotes > Animals > Mammals > Chiroptera)
Derived from the reference map by orthology, which does not show that the pathway is active here.

Interactions and regulation (reference wiring, genes placed by orthology):
* Key: -> activation, -| inhibition, => induced expression, =| repressed expression, --- binding, -+- dissociation, ..> indirect effect, -/- lost interaction, ... state change.
* F7 -> Coagulation factor VIIa
* 139010898 [C3] group (139010898 [C3], 139010899 [C3], 139010901 [C3], 139010903 [C3]) -> Complement C3(H2O)
* the complex of Complement C3(H2O) + CFD -> Complement C3(H2O)/Complement factor Bb
* Complement C3(H2O)/Complement factor Bb -> 139010898 [C3] group
* 139010898 [C3] group -> Complement component 3b
* SERPINC1/SERPINA5 -| Coagulation factor IXa
* the complex of Coagulation factor IXa + Coagulation factor VIIIa -> 139004923 [F10]/139005866 [F10]
* 139004923 [F10]/139005866 [F10] -> Coagulation factor Xa
* VWF -> Coagulation factor VIIIa
* SERPINC1/SERPING1 -| Coagulation factor XIa; Coagulation factor XIIa; Plasma kallikrein
* Coagulation factor XIIa -> KLKB1
* KLKB1 -> Plasma kallikrein
* Plasma kallikrein -> F12; PLG
* F12 -> Coagulation factor XIIa
* PLG -> Plasmin
* Plasmin -> 139010898 [C3] group; C5
* 139010898 [C3] group -> C3a anaphylatoxin
* C3a anaphylatoxin -> C3AR1
* C5 -> Complement component 5b; C5a anaphylatoxin
* Bradykinin -> BDKRB1/BDKRB2
* SERPING1 -| C1QA group (C1QA, C1QB, C1QC, C1R, C1S); the complex of MBL2 group (MBL2, 139021590 [MBL], 139022068 [MBL], 139022209 [MBL]) + MASP1/139002861 [MASP2]
* C1QA group -> C4A; C2
* C4A -> Complement component 4b/Complement component 2a
* Complement component 4b/Complement component 2a -> 139010898 [C3] group
* C2 -> Complement component 4b/Complement component 2a
* the complex of MBL2 group + MASP1/139002861 [MASP2] -> C4A; C2
* CFD -> the complex of Complement C3(H2O) + CFB
* the complex of F3 + Coagulation factor VIIa -> 139004923 [F10]/139005866 [F10]
* the complex of Coagulation factor Xa + Coagulation factor Va -> F2
* F2 -> Thrombin
* Thrombin -> FGA/FGB/FGG; F13A1/F13B; F2R; F2RL2/F2RL3; CPB2; 139010898 [C3] group; C5
* F13A1/F13B -> Coagulation factor XIIIa
* CPB2 -| Plasmin
* FGA/FGB/FGG -> Fibrin
* F5 -> Coagulation factor Va
* SERPINA5 -| APC
* APC -| SERPINE1/SERPINA5/SERPINE2
* APC -> F2R
* SERPINE1/SERPINA5/SERPINE2 -| PLAT; PLAU
* PLAU -> PLG; PLAUR
* PLAT -> PLG
* the complex of Complement component 3b + CFD -> Complement component 3b/Complement factor Bb
* Complement component 3b/Complement factor Bb -> 139010898 [C3] group
* CFD -> the complex of Complement component 3b + CFB
* 138999213 [CFHR1_2_3] -| 138999206 [CFH]
* SERPINC1/SERPINA5 -| Coagulation factor Xa
* the complex of Thrombin + THBD + PROCR -> PROC
* PROC -> APC
* the complex of APC + PROS1 -| Coagulation factor Va; Coagulation factor VIIIa
* 139007352 [A2M]/139007354 [A2M] -| PLAU
* SERPINA1/SERPING1/138999693 [SERPINA1] -| PLAU
* the complex of C4BPA group (C4BPA, 138995549 [CD46], 138996167 [CD46], 138996171 [CD46]) + CFI -> Complement component 4b
* Complement component 4b/Complement component 2a/Complement component 3b -> C5
* Complement component 3b/Complement factor Bb -> C5
* the complex of CFI + CR1 group (CR1, 138999206 [CFH], 138995549 [CD46], 138996167 [CD46], 138996171 [CD46]) -> Complement component 3b
* Complement component 3b -> CR1
* SERPINC1 group (SERPINC1, SERPINA5, SERPIND1, SERPINE2) -| Thrombin
* 139007352 [A2M]/139007354 [A2M] -| Thrombin
* 139007352 [A2M]/139007354 [A2M] -| Plasmin
* SERPINA1 group (SERPINA1, SERPINE2, SERPING1, 138999693 [SERPINA1]) -| Plasmin
* 139017859 [CD59]/139018853 [CD59] -| Complement component 5b
* the complex of CFI + CR1 -> Complement iC3b
* Complement iC3b -> CR1; CR2/138995889 [CR2]; ITGAM/ITGB2; ITGB2/139009358 [ITGAX]
* Complement component 3d -> CR2/138995889 [CR2]
* CLU -| Complement component 5b
* VTN -| the complex of C6 group (C6, C7, C8A, C8B, C8G, C9) + Complement component 5b

Genes:
* CPB2 (139006665): carboxypeptidase B2 [K01300; EC 3.4.17.20]
* F2 (139018912): (RefSeq) prothrombin [K01313; EC 3.4.21.5]
* 139004923: coagulation factor X-like [K01314; EC 3.4.21.6]
* 139005866: coagulation factor X-like [K01314; EC 3.4.21.6]
* PLG (139012045): plasminogen [K01315; EC 3.4.21.7]
* F7 (139004925): coagulation factor VII [K01320; EC 3.4.21.21]
* KLKB1 (139004842): plasma kallikrein [K01324; EC 3.4.21.34]
* F12 (139011696): coagulation factor XII (Hageman factor) [K01328; EC 3.4.21.38]
* C1R (139007376): (RefSeq) complement C1r subcomponent [K01330; EC 3.4.21.41]
* C1S (139007377): (RefSeq) complement C1s subcomponent [K01331; EC 3.4.21.42]
* C2 (139012678): complement component 2 [K01332; EC 3.4.21.43]
* CFI (138992169): complement factor I [K01333; EC 3.4.21.45]
* CFD (139010755): complement factor D [K01334; EC 3.4.21.46]
* CFB (139012677): complement factor B [K01335; EC 3.4.21.47]
* PLAT (139006024): (RefSeq) tissue-type plasminogen activator [K01343; EC 3.4.21.68]
* PROC (139015757): protein C (activated) [K01344; EC 3.4.21.69]
* PLAU (139022033): (RefSeq) urokinase-type plasminogen activator [K01348; EC 3.4.21.73]
* VWF (139007418): von Willebrand factor [K03900]
* F3 (139003584): coagulation factor III (tissue factor) [K03901]
* F5 (138995832): coagulation factor V (labile factor) [K03902]
* FGA (139010638): (RefSeq) fibrinogen alpha chain [K03903]
* FGB (139010637): (RefSeq) fibrinogen beta chain [K03904]
* FGG (139010639): (RefSeq) fibrinogen gamma chain [K03905]
* F13B (138999208): coagulation factor XIII B polypeptide [K03906]
* THBD (139013654): thrombomodulin [K03907]
* PROS1 (139003778): protein S [K03908]
* 139007352: alpha-2-macroglobulin-like [K03910]
* 139007354: alpha-2-macroglobulin-like [K03910]
* SERPINC1 (138996036): (RefSeq) antithrombin-III [K03911]
* SERPIND1 (138997787): (RefSeq) heparin cofactor 2 [K03912]
* SERPINA5 (139008834): (RefSeq) plasma serine protease inhibitor [K03913]
* F2R (139008688): coagulation factor II (thrombin) receptor [K03914]
* BDKRB1 (139001369): bradykinin receptor B1 [K03915]
* BDKRB2 (139001186): bradykinin receptor B2 [K03916]
* F13A1 (139001960): coagulation factor XIII A1 polypeptide [K03917; EC 2.3.2.13]
* SERPINE1 (139008925): (RefSeq) plasminogen activator inhibitor 1 [K03982]
* 138999693: alpha-1-antitrypsin [K03984]
* SERPINA1 (139008818): alpha-1-antitrypsin [K03984]
* PLAUR (138999415): plasminogen activator, urokinase receptor [K03985]
* C1QA (139002971): (RefSeq) complement C1q subcomponent subunit A [K03986]
* C1QB (139002974): (RefSeq) complement C1q subcomponent subunit B [K03987]
* C1QC (139002972): (RefSeq) complement C1q subcomponent subunit C [K03988]
* C4A (139012675): complement component 4 [K03989]
* 139010898: complement C3-like [K03990]
* 139010899: complement C3-like isoform X1 [K03990]
* 139010901: complement C3-like [K03990]
* 139010903: complement C3-like [K03990]
* MBL2 (139021510): (RefSeq) mannose-binding protein C [K03991]
* 139021590: mannose-binding protein A-like [K03991]
* 139022068: LOW QUALITY PROTEIN: mannose-binding protein A-like [K03991]
* 139022209: mannose-binding protein A-like [K03991]
* MASP1 (139004004): mannan-binding lectin serine protease 1 [K03992; EC 3.4.21.-]
* 139002861: mannan-binding lectin serine protease 2 [K03993; EC 3.4.21.104]
* C5 (139020825): complement component 5 [K03994]
* C6 (139008004): complement component 6 [K03995]
* C7 (139008499): complement component 7 [K03996]
* C8A (139001820): complement component 8 subunit alpha [K03997]
* C8B (139001818): complement component 8 subunit beta [K03998]
* C8G (139020582): complement component 8 subunit gamma [K03999]
* C9 (139008506): complement component 9 [K04000]
* SERPING1 (139018956): C1 inhibitor [K04001]
* C4BPA (138996356): complement component 4 binding protein alpha [K04002]
* 138999206: complement factor H-like isoform X1 [K04004]
* CD55 (138995881): complement decay-accelerating factor isoform X1 [K04006]
* 138995549: membrane cofactor protein-like [K04007]
* 138996167: LOW QUALITY PROTEIN: membrane cofactor protein-like [K04007]
* 138996171: membrane cofactor protein-like [K04007]
* 139017859: CD59 antigen [K04008]
* 139018853: CD59 antigen [K04008]
* C3AR1 (139007370): C3a anaphylatoxin chemotactic receptor [K04009]
* CR1 (138995877): complement receptor type 1 isoform X1 [K04011]
* CR2 (138995878): complement receptor type 2 isoform X1 [K04012]
* 138995889: complement receptor type 2 [K04012]
* F2RL2 (139008687): coagulation factor II (thrombin) receptor-like 2 [K04235]
* F2RL3 (139011091): coagulation factor II (thrombin) receptor-like 3 [K04236]
* VTN (138994338): (RefSeq) vitronectin [K06251]
* ITGAM (139009354): integrin alpha-M [K06461]
* 139009358: integrin alpha-X-like [K06462]
* ITGB2 (139004214): (RefSeq) integrin beta-2 [K06464]
* PROCR (139014551): protein C receptor, endothelial (EPCR) [K06557]
* SERPINE2 (139015061): (RefSeq) glia-derived nexin [K16643]
* CLU (139010733): clusterin [K17252]
* 138999213: complement factor H-related protein 1/2/3 [K23815]
* ADTRP (139003625): androgen-dependent TFPI-regulating protein [K29010]

The pathway described above: Complement and coagulation cascades - Myotis yumanensis (Yuma myotis)
KEGG pathway myum04610
Class: Organismal Systems > Immune system

The complement system is a proteolytic cascade in blood plasma and a mediator of innate immunity, a nonspecific defense mechanism against pathogens. There are three pathways of complement activation: the classical pathway, the lectin pathway, and the alternative pathway. All of these pathways generate a crucial enzymatic activity that, in turn, generates the effector molecules of complement. The main consequences of complement activation are the opsonization of pathogens, the recruitment of inflammatory and immunocompetent cells, and the direct killing of pathogens. Blood coagulation is another series of proenzyme-to-serine protease conversions, culminating the formation of thrombin, the enzyme responsible for the conversion of soluble fibrinogen to the insoluble fibrin clot. Protease-activated receptors, such as those activated by thrombin, are members of G protein-coupled receptors and function as a mediator of innate immunity. The kallikrein-kinin system is an endogenous metabolic cascade, triggering of which results in the release of vasoactive kinins (bradykinin-related peptides). Kinin peptides are implicated in many physiological and pathological processes including the regulation of blood pressure and sodium homeostasis, inflammatory processes, and the cardioprotective effects of preconditioning.
